Pathway: Cobalamin transport and metabolism - Tinamus guttatus (white-throated tinamou)
KEGG pathway tgt04980
Organism: Tinamus guttatus (white-throated tinamou) (Eukaryotes > Animals > Birds > Palaeognathae)
Projected from a reference pathway through KEGG orthologs, so not all of it need apply to this organism.
Only part of this genome's gene assignments is listed here.
Class: Organismal Systems > Digestive system

Interactions and regulation (reference wiring, genes placed by orthology)
MMAB activates Cob(II)alamin by binding.
Cobamide coenzyme activates MMUT.
Cobamide coenzyme binds MMAA.
MMAA binds MMUT.
Hydroxocobalamin/Cyanocobalamin/Methylcobalamin activates MMACHC by binding.
Cob(II)alamin binds MMADHC.
Cob(II)alamin activates MMADHC by binding.
MMADHC changes state to Cob(II)alamin.
[Methionine synthase]-cob(II)alamin activates MTRR by binding.

Genes
MTR (104565270): methionine synthase [K00548; EC 2.1.1.13]
MTRR (104570113): methionine synthase reductase [K00597; EC 1.16.1.8]
MMAB (104570601): cob(I)yrinic acid a,c-diamide adenosyltransferase, mitochondrial [K00798; EC 2.5.1.17]
MMUT (104576287): methylmalonyl-CoA mutase, mitochondrial [K01847; EC 5.4.99.2]
ABCD4 (104579810): ATP-binding cassette sub-family D member 4 [K05678; EC 7.6.2.8]
MMAA (104578874): GTPase [K07588; EC 3.6.5.-]
PRDX1 (104580618): LOW QUALITY PROTEIN: peroxiredoxin-1 [K13279; EC 1.11.1.24]
LMBRD1 (104567666): LMBR1 domain-containing protein 1 [K14617]
MMACHC (104580617): LOW QUALITY PROTEIN: methylmalonic aciduria and homocystinuria type C protein [K14618; EC 1.16.1.6, 2.5.1.151]
ZNF143 (104566296): zinc finger protein 143 [K20828]
MMADHC (104579890): cobalamin trafficking protein CblD [K26006]
